Organism: Olivibacter domesticus. Proteins placed by automatic annotation (unreviewed entries).

Member: ribonucleoside-diphosphate reductase (EC 1.17.4.1). Genes: SAMN05661044_02517 (A0A1H7QAJ3), SAMN05661044_02516 (A0A1H7QAP7), SAMN05661044_05185 (A0A1H7YD54)
  a 2'-deoxyribonucleoside 5'-diphosphate + [thioredoxin]-disulfide + H2O = a ribonucleoside 5'-diphosphate + [thioredoxin]-dithiol [RHEA:23252]
Other members. Genes: SAMN05661044_05186 (A0A1H7YBA0)

Pathway: DNA replication (genetic information processing) in Olivibacter domesticus.
